Burkholderia ubonensis MSMB22

Carbohydrate-active enzymes of this genome, by CAZy family (locus or protein name [GenBank protein]).
Taxonomy ID: 1249668
Lineage: cellular organisms; Bacteria; Pseudomonadati; Pseudomonadota; Betaproteobacteria; Burkholderiales; Burkholderiaceae; Burkholderia; Burkholderia cepacia complex; Burkholderia ubonensis
Glycoside Hydrolases (GH) in 42 proteins; GlycosylTransferases (GT) in 72 proteins; Carbohydrate Esterases (CE) in 4 proteins; Auxiliary Activitys (AA) in 1 proteins; Carbohydrate-Binding Modules (CBM) in 14 proteins

GH3
  BW23_592 [AJX15010.1]
  BW23_5022 [AJX12264.1]
GH8
  BW23_349 [AJX18107.1]
GH13
  BW23_4994 (TreY) [AJX12537.1]
  BW23_4999 (TreS) [AJX14117.1]
GH13+GH13
  BW23_5000 (fragment) [AJX13220.1]
GH15
  BW23_2539 [AJX15796.1]
  BW23_4104 (CgA) [AJX14013.1]
GH18
  BW23_3281 (fragment) [AJX15093.1]
GH18+CBM5+CBM5
  BW23_53 [AJX15487.1]
GH19
  BW23_4515 [AJX12137.1]
  BW23_1261 [AJX16714.1]
GH20
  BW23_2064 (ChB) [AJX15320.1]
GH23
  BW23_3588 [AJX12652.1]
  BW23_1849 [AJX15173.1]
  BW23_2701 [AJX16840.1]
  BW23_793 [AJX15823.1]
GH23+CBM50+CBM50
  BW23_452 [AJX16811.1]
GH24
  BW23_3321 [AJX13022.1]
GH31
  BW23_5296 [AJX13229.1]
GH32
  BW23_5089 (Inu1) [AJX13591.1]
GH37
  BW23_5643 [AJX12729.1]
GH68
  BW23_5090 (LsdA) [AJX12769.1]
GH73
  BW23_1867 (FlgJ) [AJX15504.1]
GH77
  BW23_4995 (MalQ) [AJX13185.1]
GH102
  BW23_1211 [AJX17998.1]
GH103
  BW23_678 (MltB) [AJX16134.1]
GH108
  BW23_2868 [AJX15631.1]
GH166
  BW23_2722 [AJX15759.1]
GH176
  BW23_3369 [AJX12923.1]
GHnc
  BW23_5621 [AJX13100.1]
  BW23_1645 [AJX16286.1]
  BW23_4454 [AJX12867.1]
  BW23_366 [AJX17869.1]
  BW23_2725 [AJX16569.1]
  BW23_5869 [AJX14925.1]
  BW23_3097 [AJX16102.1]
GT1
  BW23_4436 [AJX12905.1]
  BW23_3491 [AJX13074.1]
GT2
  BW23_835 [AJX15314.1]
  BW23_3934 [AJX13479.1]
  BW23_1297 (fragment) [AJX17439.1]
  BW23_2552 [AJX15550.1]
  BW23_4489 [AJX13735.1]
  BW23_344 (BcsA) [AJX16176.1]
  BW23_4824 [AJX14232.1]
  BW23_2551 [AJX15215.1]
  BW23_4578 [AJX13096.1]
  BW23_424 [AJX15987.1]
  BW23_4899 (PgaC) [AJX11996.1]
  BW23_5930 (WbyL) (fragment) [AJX14474.1]
  BW23_3489 [AJX12382.1]
  BW23_4590 [AJX13195.1]
  BW23_3132 [AJX17571.1]
  BW23_2135 [AJX18109.1]
GT4
  BW23_3106 [AJX17757.1]
  BW23_569 [AJX16719.1]
  BW23_5914 [AJX14675.1]
  BW23_866 [AJX16009.1]
  BW23_5915 [AJX14872.1]
  BW23_836 [AJX16535.1]
  BW23_5924 [AJX14448.1]
  BW23_2591 [AJX17314.1]
  BW23_851 [AJX15138.1]
  BW23_850 [AJX17054.1]
  BW23_59 [AJX15236.1]
  BW23_1507 [AJX18066.1]
  BW23_4582 [AJX12920.1]
  BW23_865 [AJX18120.1]
  BW23_2719 [AJX17847.1]
  BW23_4581 [AJX12784.1]
  BW23_867 [AJX15732.1]
GT4+GT4
  BW23_4734 [AJX12275.1]
GT4+GT4+GT4
  BW23_854 [AJX15973.1]
GT9
  BW23_4977 [AJX13194.1]
  BW23_832 (WaaC) [AJX18042.1]
  BW23_2261 (WaaF) [AJX17726.1]
  BW23_752 (WaaC) [AJX15183.1]
  BW23_2549 [AJX15081.1]
GT17
  BW23_1298 [AJX15023.1]
GT19
  BW23_2991 (LpxB) [AJX15827.1]
GT20
  BW23_5199 (OtsA) [AJX13112.1]
  BW23_2490 (OtsA) [AJX16813.1]
  BW23_571 (OtsA) [AJX18061.1]
GT21
  BW23_560 [AJX18008.1]
GT25
  BW23_5761 [AJX14723.1]
GT28
  BW23_1186 (MurG) [AJX17412.1]
  BW23_3502 [AJX12579.1]
GT30
  BW23_830 (fragment) [AJX15729.1]
GT41
  BW23_1517 [AJX15519.1]
  BW23_1518 [AJX15178.1]
  BW23_1522 [AJX15013.1]
  BW23_1519 [AJX16575.1]
GT51
  BW23_5385 (PbpC) [AJX11945.1]
  BW23_3528 (PbpC) [AJX12696.1]
  BW23_5158 [AJX14245.1]
  BW23_3826 [AJX12404.1]
  BW23_1362 [AJX16789.1]
  BW23_1123 (MtgA) [AJX16142.1]
  BW23_3676 [AJX12224.1]
  BW23_3038 [AJX15262.1]
GT83
  BW23_3135 [AJX16147.1]
GT104
  BW23_589 [AJX15743.1]
GT119
  BW23_1187 (FtsW) [AJX15126.1]
  BW23_1770 (MrdB) [AJX15661.1]
GT121
  BW23_1299 [AJX18106.1]
  BW23_2550 [AJX15371.1]
GTnc
  BW23_4579 [AJX12242.1]
  BW23_1527 [AJX16127.1]
CE4
  BW23_3023 [AJX15952.1]
CE4+GH153
  BW23_4900 (PgaB) [AJX12891.1]
CE9
  BW23_2060 (NagA) [AJX17427.1]
CE11
  BW23_1179 (LpxC) [AJX17985.1]
AA10
  BW23_5144 [AJX13090.1]
CBM5+GH18
  BW23_6015 [AJX14647.1]
CBM32
  BW23_3482 [AJX13718.1]
CBM48+GH13
  BW23_4998 (GlgB) [AJX13497.1]
  BW23_4997 (GlgX) [AJX11933.1]
  BW23_4996 (TreZ) [AJX14152.1]
CBM50
  BW23_3164 [AJX16008.1]
  BW23_3111 [AJX15626.1]
  BW23_4670 [AJX13234.1]
  BW23_402 [AJX17897.1]
  BW23_5420 [AJX11975.1]
  BW23_1097 [AJX18130.1]
  BW23_1293 [AJX16628.1]